G1/S transition

Organism: Eragrostis tef
Source: Plant Reactome R-ETE-9640887

Inferred computationally, by protein orthology, from the curated rice pathway; names of forms and residue numbers follow that pathway's proteins.

Part of: Mitosis
Sub-pathways:
- Assembly of pre-replication complex (followed by: Activation of pre-replication complex)
- Activation of pre-replication complex

Steps in order:

(1) Activation of E2F:DP complex
Inputs: DP:E2F:RBR
Outputs: DP:E2F + Phospho-RBR
Takes place in: nucleoplasm
Catalyst: Phospho-CDKA:CycD, cyclin-dependent protein serine/threonine kinase activity (EC 2.7.11.22)
Where:
  DP:E2F:RBR = complex of DP, E2F, RBR
  DP = any of Et_3B_029038, Homologues of DP transcription factor
  Homologues of DP transcription factor = any of Et_1B_010944, Et_1A_006070
  E2F = any of Homologues of E2F1, Homologues of E2F2, Homologues of E2F3
  Homologues of E2F1 = any of Et_1B_010475, Et_1A_005593
  Homologues of E2F2 = any of Et_10B_003209, Et_10A_001047
  Homologues of E2F3 = any of Et_7B_054427, Et_7A_051845
  RBR = any of Homologues of RBR1, Homologues of RBR2
  Homologues of RBR1 = any of Et_8B_059103, Et_8A_056797
  Homologues of RBR2 = any of Et_6A_046606, Et_6B_048692
  DP:E2F = complex of DP, E2F
  Phospho-RBR = any of Homologues of Phospho-RBR1, Homologues of Phospho-RBR2
  Homologues of Phospho-RBR1 = any of phospho-Et_8B_059103, phospho-Et_8A_056797
  phospho-Et_8B_059103: with phosphorylated residue
  phospho-Et_8A_056797: with phosphorylated residue
  Homologues of Phospho-RBR2 = any of phospho-Et_6A_046606, phospho-Et_6B_048692
  phospho-Et_6A_046606: with phosphorylated residue
  phospho-Et_6B_048692: with phosphorylated residue
  Phospho-CDKA:CycD = complex of CycD, Homologues of Phospho-CDKA-2
  CycD = any of Homologues of CycD2-1, Homologues of CycD3-2, Homologues of CycD4-1, Homologues of CycD4-2
  Homologues of CycD2-1 = any of Et_2A_016395, Et_2B_020474
  Homologues of CycD3-2 = any of Et_2B_019738, Et_2A_014799
  Homologues of CycD4-1 = any of Et_2A_016121, Et_2B_020231
  Homologues of CycD4-2 = any of Et_8A_057610, Et_8B_059950
  Homologues of Phospho-CDKA-2 = any of phospho-Et_1B_012748, phospho-Et_1A_007958
  phospho-Et_1B_012748: with phosphorylated residue
  phospho-Et_1A_007958: with phosphorylated residue

Participating genes (sub-pathways included) (74): Et_10A_000081, Et_10A_000754, Et_10A_001047, Et_10A_001637, Et_10B_002417, Et_10B_002884, Et_10B_003209, Et_10B_003719, Et_1A_005593, Et_1A_005870, Et_1A_006070, Et_1A_006179, Et_1A_006185, Et_1A_006273, Et_1A_007958, Et_1A_008118, Et_1B_010369, Et_1B_010475, Et_1B_010773, Et_1B_010944, Et_1B_011074, Et_1B_012748, Et_1B_012940, Et_1B_013686, Et_2A_014799, Et_2A_016121, Et_2A_016395, Et_2A_016840, Et_2A_017215, Et_2A_017577, Et_2A_017734, Et_2B_019738, Et_2B_019968, Et_2B_020231, Et_2B_020474, Et_2B_020874, Et_2B_021206, Et_2B_021604, Et_2B_021757, Et_3A_024057, Et_3A_024681, Et_3A_025475, Et_3A_025533, Et_3B_028501, Et_3B_029038, Et_3B_029059, Et_3B_029876, Et_4A_033856, Et_4A_034530, Et_4A_035119, Et_4B_038018, Et_4B_038659, Et_4B_039262, Et_5A_041572, Et_5A_041838, Et_5B_044513, Et_6A_046606, Et_6A_047715, Et_6B_048692, Et_6B_050138, Et_7A_051845, Et_7B_054427, Et_8A_056797, Et_8A_057610, Et_8A_057637, Et_8B_059103, Et_8B_059950, Et_8B_059998, Et_9A_061470, Et_9A_062798, Et_9A_063053, Et_9B_064038, Et_9B_065323, Et_9B_065591